# Mismatch repair - Theileria equi
KEGG pathway beq03430
Organism: Theileria equi (Eukaryotes > Protists > Alveolates > Apicomplexans)
The steps and any description are KEGG's general ones. This genome's genes are matched to them by orthology.
Class: Genetic Information Processing > Replication and repair

Genes
BEWA_000280: signal peptide-containing protein [K03111]
BEWA_012300: DNA mismatch repair protein, putative [K10858]
BEWA_038290: DNA mismatch repair protein MLH1, putative [K08734]
BEWA_032500: DNA mismatch repair protein, putative [K08737]
BEWA_029560: hypothetical protein [K08735]
BEWA_054210: replication factor RFC1 C terminal domain containing protein [K10754]
BEWA_013500: replication factor C subunit 4, putative [K10755]
BEWA_041820: replication factor C subunit 2, putative [K10755]
BEWA_044060: replication factor C subunit 5, putative [K10756]
BEWA_005980: replication factor C subunit 3, putative [K10756]
BEWA_013190: proliferating cell nuclear antigen 1, putative [K04802]
BEWA_024030: proliferating cell nuclear antigen 2, putative [K04802]
BEWA_003590: XPG I domain-containing protein [K10746; EC 3.1.-.-]
BEWA_018210: replication factor-A protein 1, putative [K07466]
BEWA_017650: hypothetical protein [K10739]
BEWA_040770: DNA polymerase delta catalytic subunit, putative [K02327; EC 2.7.7.7]
BEWA_022070: DNA polymerase delta small subunit, putative [K02328]
BEWA_012520: ATP-dependent DNA ligase domain containing protein [K10747; EC 6.5.1.1, 6.5.1.6, 6.5.1.7]
